A KEGG organism pathway
Organism: Qipengyuania spongiae (Prokaryotes > Bacteria > Alphaproteobacteria > Qipengyuania)
Projected from a reference pathway through KEGG orthologs, so not all of it need apply to this organism.

Reactions:
Dolichyl phosphate D-mannose + [Protein]-L-serine <=> Dolichyl phosphate + G13027 (R07620, EC 2.4.1.109). Catalysed by dolichyl-phosphate-mannose-protein mannosyltransferase: L1F33_07755.

Name of this pathway: Other types of O-glycan biosynthesis - Qipengyuania spongiae
KEGG pathway qsp00514
Class: Metabolism > Glycan biosynthesis and metabolism
